Organism: Chryseobacterium manosquense. Proteins placed by automatic annotation (unreviewed entries).

Sub-pathway: iminoaspartate from L-aspartate (oxidase route)
Step 1 of 1: L-aspartate oxidase (EC 1.4.3.16). Genes: nadB (H0S70_09795, A0A7H1DUJ4)
  L-aspartate + O2 = iminosuccinate + H2O2 [RHEA:25876]

Sub-pathway: nicotinate D-ribonucleotide from nicotinate
Step 1 of 1: nicotinate phosphoribosyltransferase (EC 6.3.4.21). Genes: pncB (H0S70_09040, A0A7H1DU73)
  5-phospho-alpha-D-ribose 1-diphosphate + nicotinate + ATP + H2O = nicotinate beta-D-ribonucleotide + ADP + phosphate + diphosphate [RHEA:36163]

Sub-pathway: quinolinate from iminoaspartate
Step 1 of 1: quinolinate synthase (EC 2.5.1.72). Genes: nadA (H0S70_13225, A0A7H1DWB0)
  iminosuccinate + dihydroxyacetone phosphate = quinolinate + phosphate + 2 H2O + H(+) [RHEA:25888]

Sub-pathway: nicotinate D-ribonucleotide from quinolinate
Step 1 of 1: nicotinate-nucleotide diphosphorylase (carboxylating) (EC 2.4.2.19). Genes: nadC (H0S70_09800, A0A7H1DUJ5)
  nicotinate beta-D-ribonucleotide + CO2 + diphosphate = quinolinate + 5-phospho-alpha-D-ribose 1-diphosphate + 2 H(+) [RHEA:12733]

Sub-pathway: deamido-NAD(+) from nicotinate D-ribonucleotide
Step 1 of 1: nicotinate-nucleotide adenylyltransferase (EC 2.7.7.18). Genes: nadD (H0S70_09265, A0A7H1DUB4)
  nicotinate beta-D-ribonucleotide + ATP + H(+) = deamido-NAD(+) + diphosphate [RHEA:22860]

Sub-pathway: NAD(+) from deamido-NAD(+) (ammonia route)
Step 1 of 1: NAD(+) synthase (EC 6.3.1.5). Genes: nadE (H0S70_07575, A0A7H1DTF7)
  deamido-NAD(+) + NH4(+) + ATP = AMP + diphosphate + NAD(+) + H(+) [RHEA:21188]

Pathway: NAD(+) biosynthesis (cofactor biosynthesis) in Chryseobacterium manosquense.
